Proline biosynthesis in Gemmatimonas aurantiaca T-27

Genome GCF_000010305.1 (Other_Bacteria); 4 of 4 orthologous groups present.

- ProB, Glutamate 5-kinase (COG0263; EC 2.7.2.11): GAU_RS16630 (WP_015895068.1, 273 aa)
  L-glutamate + ATP = L-glutamyl 5-phosphate + ADP
- ProA, Gamma-glutamyl phosphate reductase (COG0014; EC 1.2.1.41): GAU_RS16635 (WP_015895069.1, 423 aa)
  L-glutamate 5-semialdehyde + phosphate + NADP(+) = L-glutamyl 5-phosphate + NADPH + H(+)
- ProC, Pyrroline-5-carboxylate reductase (COG0345; EC 1.5.1.2): GAU_RS16640 (WP_015895070.1, 266 aa)
  (1) L-proline + NAD(+) = (S)-1-pyrroline-5-carboxylate + NADH + 2 H(+). (2) L-proline + NADP(+) = (S)-1-pyrroline-5-carboxylate + NADPH + 2 H(+)
- OCDMu, Ornithine cyclodeaminase (COG2423; EC 4.3.1.12): GAU_RS19430 (WP_015895619.1, 336 aa)
  L-ornithine = L-proline + NH4(+)
